Organism: Tarenaya hassleriana
Source: MapMan bin assignment (PLAZA 5.0)

Plant sterol pathway (18):
THA.LOC104815230, THA.LOC104822096, THA.LOC104820939, THA.LOC104807262, THA.LOC104805104, THA.LOC104809656, THA.LOC104813772, THA.LOC104827161, THA.LOC104811446, THA.LOC104819086, THA.LOC104819087, THA.LOC104827162, THA.LOC104803145, THA.LOC104814293, THA.LOC104804923, THA.LOC104809850, THA.LOC104809047, THA.LOC104807222

C4-demethylation complex (12):
THA.LOC104803571 THA.LOC104827269 THA.LOC104819910 THA.LOC104805760 THA.LOC104826306 THA.LOC104813925 THA.LOC104804450 THA.LOC104802316 THA.LOC104816778 THA.LOC104815774 THA.LOC104819911 THA.LOC104813000

Glycosylation (3):
THA.LOC104802681, THA.LOC104803035, THA.LOC104818941

Esterification (5):
THA.LOC104811642 THA.LOC104813436 THA.LOC104817572 THA.LOC104818106 THA.LOC104826048

Homeostasis (1):
THA.LOC104809619

MapMan bin: Lipid metabolism > phytosterol biosynthesis
Identifier: 5.5
Parent bin: Lipid metabolism
Child terms with annotated genes: Lipid metabolism > phytosterol biosynthesis > plant sterol pathway (18); Lipid metabolism > phytosterol biosynthesis > phytosterol C4-demethylation complex (12); Lipid metabolism > phytosterol biosynthesis > phytosterol glycosylation (3); Lipid metabolism > phytosterol biosynthesis > phytosterol esterification (5); Lipid metabolism > phytosterol biosynthesis > phytosterol homeostasis (1)
